One subsystem of AGORA2 Shigella sonnei FDAARGOS 71, a genome-scale metabolic model of Shigella sonnei FDAARGOS 71, version 2.01: 18 reactions and 18 genes.

reaction | equation | compartment | EC | gene rule | PMID
L-aspartate oxidase | L-aspartate + Water + O2 -> Hydrogen peroxide + Ammonium + Oxaloacetate | cytosol | 1.4.3.16 | Shigella_sonnei_FDAARGOS_71__.RAST.CDS.543 or Shigella_sonnei_FDAARGOS_71__.RAST.CDS.546 | -
L-aspartate oxidase | L-aspartate + Fumarate -> proton + Iminoaspartate + Succinate | cytosol | 1.4.3.16 | - | -
quinolinate synthase | Dihydroxyacetone phosphate + Iminoaspartate -> 2 Water + hydrogenphosphate + quinolinate(2-) | cytosol | 4.1.99.- | Shigella_sonnei_FDAARGOS_71__.RAST.CDS.3274 or Shigella_sonnei_FDAARGOS_71__.RAST.CDS.3277 | -
Nicotinate-Nucleotide Diphosphorylase (Carboxylating) | 2 proton + 5-Phospho-alpha-D-ribose 1-diphosphate + quinolinate(2-) -> Carbon dioxide + Nicotinate D-ribonucleotide + Diphosphate | cytosol | 2.4.2.19 | Shigella_sonnei_FDAARGOS_71__.RAST.CDS.2671 | -
Nicotinate-Nucleotide Adenylyltransferase | ATP + proton + Nicotinate D-ribonucleotide -> Deamino-NAD+ + Diphosphate | cytosol | 2.7.7.1, 2.7.7.18 | Shigella_sonnei_FDAARGOS_71__.RAST.CDS.3175 | -
NAD synthase (nh3) | ATP + Deamino-NAD+ + Ammonium -> AMP + proton + Nicotinamide adenine dinucleotide + Diphosphate | cytosol | 6.3.1.5, 6.3.5.1 | Shigella_sonnei_FDAARGOS_71__.RAST.CDS.4086 | -
Nicotinate-nucleotide dimethylbenzimidazole phosphoribosyltransferase | 5,6-Dimethylbenzimidazole + Nicotinate D-ribonucleotide -> N1-(5-Phospho-alpha-D-ribosyl)-5,6-dimethylbenzimidazole + proton + Nicotinate | cytosol | 2.4.2.21 | Shigella_sonnei_FDAARGOS_71__.RAST.CDS.4856 | -
NAPRTase | proton + Nicotinate + 5-Phospho-alpha-D-ribose 1-diphosphate -> Nicotinate D-ribonucleotide + Diphosphate | cytosol | 2.4.2.11 | Shigella_sonnei_FDAARGOS_71__.RAST.CDS.3540 | -
Nicotinate D-Ribonucleotide Phosphohydrolase | Water + Nicotinate D-ribonucleotide -> Nicotinate D-ribonucleoside + hydrogenphosphate | cytosol | 3.1.3.-, 3.1.3.5 | Shigella_sonnei_FDAARGOS_71__.RAST.CDS.3042 | -
nucleotide phosphatase | proton + Nicotinate + alpha-D-Ribose 1-phosphate <-> Nicotinate D-ribonucleoside + hydrogenphosphate | cytosol | 2.4.2.1 | Shigella_sonnei_FDAARGOS_71__.RAST.CDS.2532 | -
L-aspartate oxidase | L-aspartate + O2 -> Hydrogen peroxide + proton + Iminoaspartate | cytosol | 1.4.3.16 | Shigella_sonnei_FDAARGOS_71__.RAST.CDS.546 or Shigella_sonnei_FDAARGOS_71__.RAST.CDS.543 | -
NAD Kinase | ATP + Nicotinamide adenine dinucleotide -> ADP + proton + Nicotinamide adenine dinucleotide phosphate | cytosol | 2.7.1.23 | Shigella_sonnei_FDAARGOS_71__.RAST.CDS.616 or Shigella_sonnei_FDAARGOS_71__.RAST.CDS.615 | -
NAD kinase (dTTP) | dTTP + Nicotinamide adenine dinucleotide -> dTDP + proton + Nicotinamide adenine dinucleotide phosphate | cytosol | 2.7.1.23 | Shigella_sonnei_FDAARGOS_71__.RAST.CDS.615 or Shigella_sonnei_FDAARGOS_71__.RAST.CDS.616 | -
nicotinamide-nucleotide adenylyltransferase | ATP + proton + NMN -> Nicotinamide adenine dinucleotide + Diphosphate | cytosol | 2.7.7.1, 2.7.7.18 | Shigella_sonnei_FDAARGOS_71__.RAST.CDS.2538 | -
NMN phosphatase | ADP + proton + NMN -> ATP + N-Ribosylnicotinamide | cytosol | 3.1.3.2 | Shigella_sonnei_FDAARGOS_71__.RAST.CDS.2538 | -
Purine-Nucleoside Phosphorylase | hydrogenphosphate + N-Ribosylnicotinamide <-> proton + Nicotinamide + alpha-D-Ribose 1-phosphate | cytosol | 2.4.2.-, 2.4.2.1 | Shigella_sonnei_FDAARGOS_71__.RAST.CDS.2532 | -
nicotinamidase | Water + Nicotinamide -> Nicotinate + Ammonium | cytosol | 3.5.1.19 | Shigella_sonnei_FDAARGOS_71__.RAST.CDS.4049 | -
NAD(P) transhydrogenase (B-specific) | Nicotinamide adenine dinucleotide + Nicotinamide adenine dinucleotide phosphate - reduced <-> Nicotinamide adenine dinucleotide - reduced + Nicotinamide adenine dinucleotide phosphate | cytosol | 1.6.1.1 | Shigella_sonnei_FDAARGOS_71__.RAST.CDS.2109 or Shigella_sonnei_FDAARGOS_71__.RAST.CDS.4236 or Shigella_sonnei_FDAARGOS_71__.RAST.CDS.4237 | -

Subsystem: NAD metabolism